# Lipoic acid metabolism - Sphingobium phenoxybenzoativorans
KEGG pathway spph00785
Organism: Sphingobium phenoxybenzoativorans (Prokaryotes > Bacteria > Alphaproteobacteria > Sphingobium)
Projected from a reference pathway through KEGG orthologs, so not all of it need apply to this organism.
Only part of this genome's gene assignments is listed here.
Class: Metabolism > Metabolism of cofactors and vitamins

## Pyruvate oxidation, pyruvate => acetyl-CoA (module M00307, complete in this genome)
1) Pyruvate + Thiamin diphosphate => 2-(alpha-Hydroxyethyl)thiamine diphosphate. Pyruvate + Thiamin diphosphate <=> 2-(alpha-Hydroxyethyl)thiamine diphosphate + CO2 (R00014, EC 1.2.4.1). Catalysed by pyruvate dehydrogenase E1 component subunit alpha: pdhA (KFK14_10605); pyruvate dehydrogenase E1 component subunit beta: KFK14_10610; pyruvate dehydrogenase E1 component: KFK14_07200, KFK14_16550, KFK14_21855.
2) 2-(alpha-Hydroxyethyl)thiamine diphosphate + Enzyme N6-(lipoyl)lysine <=> [Dihydrolipoyllysine-residue acetyltransferase] S-acetyldihydrolipoyllysine + Thiamin diphosphate (R03270, EC 1.2.4.1). Catalysed by pyruvate dehydrogenase E1 component subunit alpha: pdhA; pyruvate dehydrogenase E1 component subunit beta: KFK14_10610; pyruvate dehydrogenase E1 component: KFK14_07200, KFK14_16550, KFK14_21855.
3) [Dihydrolipoyllysine-residue acetyltransferase] S-acetyldihydrolipoyllysine => Acetyl-CoA + Enzyme N6-(dihydrolipoyl)lysine. Acetyl-CoA + Enzyme N6-(dihydrolipoyl)lysine <=> CoA + [Dihydrolipoyllysine-residue acetyltransferase] S-acetyldihydrolipoyllysine (R02569, EC 2.3.1.12). Catalysed by pyruvate dehydrogenase E2 component (dihydrolipoyllysine-residue acetyltransferase): KFK14_07195, KFK14_08220, KFK14_08900, KFK14_12250, KFK14_16555, KFK14_21850.
- Alternative to steps 1-3: Pyruvate => Acetyl-CoA. Pyruvate + CoA + NAD+ <=> Acetyl-CoA + CO2 + NADH + H+ (R00209, EC 1.2.1.104). Catalysed by pyruvate dehydrogenase E1 component subunit alpha: pdhA; pyruvate dehydrogenase E1 component subunit beta: KFK14_10610; pyruvate dehydrogenase E1 component: KFK14_07200, KFK14_16550, KFK14_21855; dihydrolipoyl dehydrogenase: lpdA (KFK14_01865), lpdA (KFK14_07190), lpdA (KFK14_12240); pyruvate dehydrogenase E2 component (dihydrolipoyllysine-residue acetyltransferase): KFK14_07195, KFK14_08220, KFK14_08900, KFK14_12250, KFK14_16555, KFK14_21850.
4) Enzyme N6-(dihydrolipoyl)lysine <=> Enzyme N6-(lipoyl)lysine. Enzyme N6-(dihydrolipoyl)lysine + NAD+ <=> Enzyme N6-(lipoyl)lysine + NADH + H+ (R07618, EC 1.8.1.4). Catalysed by dihydrolipoyl dehydrogenase: lpdA.

## Lipoic acid biosynthesis, plants and bacteria, octanoyl-ACP => dihydrolipoyl-E2/H (module M00881, complete in this genome)
1) Octanoyl-[acp] => [Lipoyl-carrier protein E2]-N6-octanoyl-L-lysine. Octanoyl-[acp] + Lipoyl-carrier protein E2 <=> [Lipoyl-carrier protein E2]-N6-octanoyl-L-lysine + Acyl-carrier protein (R12427, EC 2.3.1.181). Catalysed by lipoyl(octanoyl) transferase: lipB (KFK14_02760).
2) [Lipoyl-carrier protein E2]-N6-octanoyl-L-lysine => Enzyme N6-(dihydrolipoyl)lysine. [Lipoyl-carrier protein E2]-N6-octanoyl-L-lysine + [Fe-S] cluster scaffold protein carrying a [4Fe-4S]2+ cluster + 2 S-Adenosyl-L-methionine + 2 Reduced [2Fe-2S] ferredoxin + 8 H+ <=> Enzyme N6-(dihydrolipoyl)lysine + [Fe-S] cluster scaffold protein + 2 Hydrogen sulfide + 4 Fe2+ + 2 L-Methionine + 2 5'-Deoxyadenosine + 2 Oxidized [2Fe-2S] ferredoxin (R12423, EC 2.8.1.8). Catalysed by lipoyl synthase: lipA (KFK14_12040).
3) From the substrate of step 1: Octanoyl-[acp] => [Glycine cleavage system H]-N6-octanoyl-L-lysine. Octanoyl-[acp] + Glycine cleavage system H <=> [Glycine cleavage system H]-N6-octanoyl-L-lysine + Acyl-carrier protein (R12428, EC 2.3.1.181). Catalysed by lipoyl(octanoyl) transferase: lipB.
4) [Glycine cleavage system H]-N6-octanoyl-L-lysine => Dihydrolipoylprotein. [Glycine cleavage system H]-N6-octanoyl-L-lysine + [Fe-S] cluster scaffold protein carrying a [4Fe-4S]2+ cluster + 2 S-Adenosyl-L-methionine + 2 Reduced [2Fe-2S] ferredoxin + 8 H+ <=> Dihydrolipoylprotein + [Fe-S] cluster scaffold protein + 2 Hydrogen sulfide + 4 Fe2+ + 2 L-Methionine + 2 5'-Deoxyadenosine + 2 Oxidized [2Fe-2S] ferredoxin (R12424, EC 2.8.1.8). Catalysed by lipoyl synthase: lipA.

## Glycine cleavage system (module M00621, complete in this genome)
1) Glycine + Lipoylprotein <=> [Protein]-S8-aminomethyldihydrolipoyllysine + CO2 (R03425, EC 1.4.4.2). Catalysed by glycine cleavage system P protein (glycine dehydrogenase) subunit 1: gcvPA (KFK14_15465); glycine cleavage system P protein (glycine dehydrogenase) subunit 2: gcvPB (KFK14_15460).
2) [Protein]-S8-aminomethyldihydrolipoyllysine + Tetrahydrofolate <=> Dihydrolipoylprotein + 5,10-Methylenetetrahydrofolate + Ammonia (R04125, EC 2.1.2.10). Catalysed by glycine cleavage system T protein (aminomethyltransferase): gcvT (KFK14_15475).
3) Dihydrolipoylprotein <=> Lipoylprotein. Dihydrolipoylprotein + NAD+ <=> Lipoylprotein + NADH + H+ (R03815, EC 1.8.1.4). Catalysed by dihydrolipoyl dehydrogenase: lpdA.
4) From the substrate of step 2: Glycine + Tetrahydrofolate => Ammonia + 5,10-Methylenetetrahydrofolate. Glycine + Tetrahydrofolate + NAD+ <=> 5,10-Methylenetetrahydrofolate + Ammonia + CO2 + NADH + H+ (R01221, EC 1.4.1.27). Catalysed by glycine cleavage system P protein (glycine dehydrogenase) subunit 1: gcvPA; glycine cleavage system P protein (glycine dehydrogenase) subunit 2: gcvPB; dihydrolipoyl dehydrogenase: lpdA; glycine cleavage system T protein (aminomethyltransferase): gcvT; glycine cleavage system H protein: gcvH (KFK14_15470).

## Further reactions
- Links Enzyme N6-(dihydrolipoyl)lysine + 2-Methylpropanoyl-CoA and [Dihydrolipoyllysine-residue (2-methylpropanoyl)transferase] S-(2-methylpropanoyl)dihydrolipoyllysine. 2-Methylpropanoyl-CoA + Enzyme N6-(dihydrolipoyl)lysine <=> CoA + [Dihydrolipoyllysine-residue (2-methylpropanoyl)transferase] S-(2-methylpropanoyl)dihydrolipoyllysine (R02662, EC 2.3.1.168). Catalysed by 2-oxoisovalerate dehydrogenase E2 component (dihydrolipoyl transacylase): KFK14_12660.
- Links Enzyme N6-(dihydrolipoyl)lysine + (S)-2-Methylbutanoyl-CoA and [Dihydrolipoyllysine-residue (2-methylpropanoyl)transferase] S-(2-methylbutanoyl)dihydrolipoyllysine. (S)-2-Methylbutanoyl-CoA + Enzyme N6-(dihydrolipoyl)lysine <=> CoA + [Dihydrolipoyllysine-residue (2-methylpropanoyl)transferase] S-(2-methylbutanoyl)dihydrolipoyllysine (R03174, EC 2.3.1.168). Catalysed by 2-oxoisovalerate dehydrogenase E2 component (dihydrolipoyl transacylase): KFK14_12660.
- Links Enzyme N6-(dihydrolipoyl)lysine + 3-Methylbutanoyl-CoA and [Dihydrolipoyllysine-residue (2-methylpropanoyl)transferase] S-(3-methylbutanoyl)dihydrolipoyllysine. 3-Methylbutanoyl-CoA + Enzyme N6-(dihydrolipoyl)lysine <=> CoA + [Dihydrolipoyllysine-residue (2-methylpropanoyl)transferase] S-(3-methylbutanoyl)dihydrolipoyllysine (R04097, EC 2.3.1.168). Catalysed by 2-oxoisovalerate dehydrogenase E2 component (dihydrolipoyl transacylase): KFK14_12660.
- 2-Oxoglutarate + Thiamin diphosphate => 3-Carboxy-1-hydroxypropyl-ThPP. 2-Oxoglutarate + Thiamin diphosphate <=> 3-Carboxy-1-hydroxypropyl-ThPP + CO2 (R00621, EC 1.2.4.2). Catalysed by 2-oxoglutarate dehydrogenase E1 component: KFK14_01855.
- 3-Carboxy-1-hydroxypropyl-ThPP + Enzyme N6-(lipoyl)lysine <=> [Dihydrolipoyllysine-residue succinyltransferase] S-succinyldihydrolipoyllysine + Thiamin diphosphate (R03316, EC 1.2.4.2). Catalysed by 2-oxoglutarate dehydrogenase E1 component: KFK14_01855.
- Links Thiamin diphosphate + 3-Methyl-2-oxobutanoic acid and 2-Methyl-1-hydroxypropyl-ThPP. 3-Methyl-2-oxobutanoic acid + Thiamin diphosphate <=> 2-Methyl-1-hydroxypropyl-ThPP + CO2 (R07599, EC 1.2.4.4). Catalysed by 2-oxoisovalerate dehydrogenase E1 component subunit alpha: KFK14_12670; 2-oxoisovalerate dehydrogenase E1 component subunit beta: KFK14_12665.
- Links 2-Methyl-1-hydroxypropyl-ThPP + Enzyme N6-(lipoyl)lysine and Thiamin diphosphate + [Dihydrolipoyllysine-residue (2-methylpropanoyl)transferase] S-(2-methylpropanoyl)dihydrolipoyllysine. 2-Methyl-1-hydroxypropyl-ThPP + Enzyme N6-(lipoyl)lysine <=> [Dihydrolipoyllysine-residue (2-methylpropanoyl)transferase] S-(2-methylpropanoyl)dihydrolipoyllysine + Thiamin diphosphate (R07600, EC 1.2.4.4). Catalysed by 2-oxoisovalerate dehydrogenase E1 component subunit alpha: KFK14_12670; 2-oxoisovalerate dehydrogenase E1 component subunit beta: KFK14_12665.
- Links Thiamin diphosphate + 4-Methyl-2-oxopentanoate and 3-Methyl-1-hydroxybutyl-ThPP. 4-Methyl-2-oxopentanoate + Thiamin diphosphate <=> 3-Methyl-1-hydroxybutyl-ThPP + CO2 (R07601, EC 1.2.4.4). Catalysed by 2-oxoisovalerate dehydrogenase E1 component subunit alpha: KFK14_12670; 2-oxoisovalerate dehydrogenase E1 component subunit beta: KFK14_12665.
- Links 3-Methyl-1-hydroxybutyl-ThPP + Enzyme N6-(lipoyl)lysine and Thiamin diphosphate + [Dihydrolipoyllysine-residue (2-methylpropanoyl)transferase] S-(3-methylbutanoyl)dihydrolipoyllysine. 3-Methyl-1-hydroxybutyl-ThPP + Enzyme N6-(lipoyl)lysine <=> [Dihydrolipoyllysine-residue (2-methylpropanoyl)transferase] S-(3-methylbutanoyl)dihydrolipoyllysine + Thiamin diphosphate (R07602, EC 1.2.4.4). Catalysed by 2-oxoisovalerate dehydrogenase E1 component subunit alpha: KFK14_12670; 2-oxoisovalerate dehydrogenase E1 component subunit beta: KFK14_12665.
- Links Thiamin diphosphate + (S)-3-Methyl-2-oxopentanoic acid and 2-Methyl-1-hydroxybutyl-ThPP. (S)-3-Methyl-2-oxopentanoic acid + Thiamin diphosphate <=> 2-Methyl-1-hydroxybutyl-ThPP + CO2 (R07603, EC 1.2.4.4). Catalysed by 2-oxoisovalerate dehydrogenase E1 component subunit alpha: KFK14_12670; 2-oxoisovalerate dehydrogenase E1 component subunit beta: KFK14_12665.
- Links 2-Methyl-1-hydroxybutyl-ThPP + Enzyme N6-(lipoyl)lysine and Thiamin diphosphate + [Dihydrolipoyllysine-residue (2-methylpropanoyl)transferase] S-(2-methylbutanoyl)dihydrolipoyllysine. 2-Methyl-1-hydroxybutyl-ThPP + Enzyme N6-(lipoyl)lysine <=> [Dihydrolipoyllysine-residue (2-methylpropanoyl)transferase] S-(2-methylbutanoyl)dihydrolipoyllysine + Thiamin diphosphate (R07604, EC 1.2.4.4). Catalysed by 2-oxoisovalerate dehydrogenase E1 component subunit alpha: KFK14_12670; 2-oxoisovalerate dehydrogenase E1 component subunit beta: KFK14_12665.
- [Dihydrolipoyllysine-residue succinyltransferase] S-glutaryldihydrolipoyllysine => Enzyme N6-(dihydrolipoyl)lysine + Glutaryl-CoA. Glutaryl-CoA + Enzyme N6-(dihydrolipoyl)lysine <=> CoA + [Dihydrolipoyllysine-residue succinyltransferase] S-glutaryldihydrolipoyllysine (R02571, EC 2.3.1.61). Catalysed by 2-oxoglutarate dehydrogenase E2 component (dihydrolipoamide succinyltransferase): odhB (KFK14_01860).
- [Dihydrolipoyllysine-residue succinyltransferase] S-succinyldihydrolipoyllysine => Succinyl-CoA + Enzyme N6-(dihydrolipoyl)lysine. Succinyl-CoA + Enzyme N6-(dihydrolipoyl)lysine <=> CoA + [Dihydrolipoyllysine-residue succinyltransferase] S-succinyldihydrolipoyllysine (R02570, EC 2.3.1.61). Catalysed by 2-oxoglutarate dehydrogenase E2 component (dihydrolipoamide succinyltransferase): odhB.

## Modules complete in this genome
- Glycine cleavage system (M00621)
- Pyruvate oxidation, pyruvate => acetyl-CoA (M00307)
- Lipoic acid biosynthesis, plants and bacteria, octanoyl-ACP => dihydrolipoyl-E2/H (M00881)
